Pantothenate and CoA biosynthesis - Methylobacterium oryzae
KEGG pathway mor00770
Organism: Methylobacterium oryzae (Prokaryotes > Bacteria > Alphaproteobacteria > Methylobacterium)
Projected from a reference pathway through KEGG orthologs, so not all of it need apply to this organism.
Class: Metabolism > Metabolism of cofactors and vitamins

[Coenzyme A biosynthesis, pantothenate => CoA (module M00120, complete in this genome)]
1) Pantothenate => D-4'-Phosphopantothenate. ATP + Pantothenate <=> ADP + D-4'-Phosphopantothenate (R03018, EC 2.7.1.33). Catalysed by type I pantothenate kinase: coaA (MOC_1228).
2) D-4'-Phosphopantothenate => (R)-4'-Phosphopantothenoyl-L-cysteine. CTP + D-4'-Phosphopantothenate + L-Cysteine <=> CMP + Diphosphate + (R)-4'-Phosphopantothenoyl-L-cysteine (R04231, EC 6.3.2.5). Catalysed by phosphopantothenoylcysteine decarboxylase / phosphopantothenate---cysteine ligase: coaBC (MOC_1012).
3) (R)-4'-Phosphopantothenoyl-L-cysteine => Pantetheine 4'-phosphate. (R)-4'-Phosphopantothenoyl-L-cysteine <=> Pantetheine 4'-phosphate + CO2 (R03269, EC 4.1.1.36). Catalysed by phosphopantothenoylcysteine decarboxylase / phosphopantothenate---cysteine ligase: coaBC.
4) Pantetheine 4'-phosphate <=> Dephospho-CoA. ATP + Pantetheine 4'-phosphate <=> Diphosphate + Dephospho-CoA (R03035, EC 2.7.7.3). Catalysed by pantetheine-phosphate adenylyltransferase: coaD (MOC_2556).
5) Dephospho-CoA => CoA. ATP + Dephospho-CoA <=> ADP + CoA (R00130, EC 2.7.1.24). Catalysed by dephospho-CoA kinase: coaE (MOC_4936).

[Pantothenate biosynthesis, valine/L-aspartate => pantothenate (module M00119, partly present)]
1) L-Valine <=> 3-Methyl-2-oxobutanoic acid. L-Valine + 2-Oxoglutarate <=> 3-Methyl-2-oxobutanoic acid + L-Glutamate (R01214, EC 2.6.1.42). Catalysed by branched-chain amino acid aminotransferase: ilvE (MOC_6170).
2) 3-Methyl-2-oxobutanoic acid => 2-Dehydropantoate. 5,10-Methylenetetrahydrofolate + 3-Methyl-2-oxobutanoic acid + H2O <=> Tetrahydrofolate + 2-Dehydropantoate (R01226, EC 2.1.2.11). Catalysed by 3-methyl-2-oxobutanoate hydroxymethyltransferase: panB (MOC_2373).
3) 2-Dehydropantoate <=> (R)-Pantoate. (R)-Pantoate + NADP+ <=> 2-Dehydropantoate + NADPH + H+ (R02472, EC 1.1.1.169). Catalysed by 2-dehydropantoate 2-reductase: MOC_4091, MOC_0086.
4) New starting compound: L-Aspartate => beta-Alanine. Reaction R00489. No gene is listed for this step.
5) (R)-Pantoate + beta-Alanine => Pantothenate. ATP + (R)-Pantoate + beta-Alanine <=> AMP + Diphosphate + Pantothenate (R02473, EC 6.3.2.1). Catalysed by pantoate--beta-alanine ligase: panC (MOC_4789).

[Further reactions]
- 3-Aminopropanal => beta-Alanine. 3-Aminopropanal + NAD+ + H2O <=> beta-Alanine + NADH + H+ (R00904, EC 1.2.1.3). Catalysed by aldehyde dehydrogenase (NAD+): MOC_5534.
- Pantetheine 4'-phosphate <=> Dephospho-CoA. Dephospho-CoA + H2O <=> Pantetheine 4'-phosphate + AMP (R03036, EC 3.6.1.9). Catalysed by nucleoside triphosphate diphosphatase: mazG (MOC_2024).
- CoA + Apo-[acyl-carrier protein] => Acyl-carrier protein + Adenosine 3',5'-bisphosphate. CoA + Apo-[acyl-carrier protein] <=> Adenosine 3',5'-bisphosphate + Acyl-carrier protein (R01625, EC 2.7.8.7, 2.7.8.-). Catalysed by holo-[acyl-carrier protein] synthase: MOC_3969; 4'-phosphopantetheinyl transferase: MOC_0013.
- Pyruvate => (S)-2-Acetolactate. (S)-2-Acetolactate + CO2 <=> 2 Pyruvate (R00226, EC 2.2.1.6). Catalysed by acetolactate synthase I/II/III large subunit: ilvB (MOC_5888), MOC_2834, MOC_1113, MOC_2515; acetolactate synthase I/III small subunit: ilvN (MOC_5889).
- (S)-2-Acetolactate => (R)-2,3-Dihydroxy-3-methylbutanoate. (R)-2,3-Dihydroxy-3-methylbutanoate + NADP+ <=> (S)-2-Acetolactate + NADPH + H+ (R04439, EC 1.1.1.86). Catalysed by ketol-acid reductoisomerase: ilvC (MOC_5894).
- (R)-2,3-Dihydroxy-3-methylbutanoate => 3-Methyl-2-oxobutanoic acid. (R)-2,3-Dihydroxy-3-methylbutanoate <=> 3-Methyl-2-oxobutanoic acid + H2O (R04441, EC 4.2.1.9). Catalysed by dihydroxy-acid dehydratase: MOC_3213, ilvD (MOC_3291).
- 5,6-Dihydrouracil => 3-Ureidopropionate. 5,6-Dihydrouracil + H2O <=> 3-Ureidopropionate (R02269, EC 3.5.2.2). Catalysed by dihydropyrimidinase: hydA (MOC_4498).
- 3-Ureidopropionate => beta-Alanine. 3-Ureidopropionate + H2O <=> beta-Alanine + CO2 + Ammonia (R00905, EC 3.5.1.6). Catalysed by beta-ureidopropionase / N-carbamoyl-L-amino-acid hydrolase: MOC_5062, MOC_5476, MOC_3450, MOC_0464, MOC_1953, MOC_3716.
- Pantetheine => Pantetheine 4'-phosphate. ATP + Pantetheine <=> ADP + Pantetheine 4'-phosphate (R02971, EC 2.7.1.33). Catalysed by type I pantothenate kinase: coaA.
- N-((R)-Pantothenoyl)-L-cysteine => (R)-4'-Phosphopantothenoyl-L-cysteine. ATP + N-((R)-Pantothenoyl)-L-cysteine <=> ADP + (R)-4'-Phosphopantothenoyl-L-cysteine (R04391, EC 2.7.1.33). Catalysed by type I pantothenate kinase: coaA.

[Modules complete in this genome]
- Valine/isoleucine biosynthesis, pyruvate => valine / 2-oxobutanoate => isoleucine (M00019)
- Coenzyme A biosynthesis, pantothenate => CoA (M00120)
